Glutathione biosynthesis in Yersinia ruckeri

Class: Sulfur metabolism. Proteins placed by automatic annotation (unreviewed entries).

Sub-pathway: glutathione from L-cysteine and L-glutamate
Step 1 of 2: glutamate--cysteine ligase (EC 6.3.2.2). Genes: gshA (NCTC10476_01290, A0A0A8VDZ9)
  L-cysteine + L-glutamate + ATP = gamma-L-glutamyl-L-cysteine + ADP + phosphate + H(+) [RHEA:13285]
Step 2 of 2: glutathione synthase (EC 6.3.2.3). Genes: gshB (NCTC10476_02744, A0A085UB36)
  gamma-L-glutamyl-L-cysteine + glycine + ATP = glutathione + ADP + phosphate + H(+) [RHEA:13557]
